Organism: Triticum aestivum
Source: MapMan bin assignment (PLAZA 5.0)

Recombinase (3):
LOC100192177 LOC123106833 LOC123111208

DMC1-recruitment protein (6):
- LOC123060247 (protein BREAST CANCER SUSCEPTIBILITY 2 homolog A)
- LOC123060317 (protein BREAST CANCER SUSCEPTIBILITY 2 homolog B)
- LOC123068755 (uncharacterized LOC123068755)
- LOC123068835 (protein BREAST CANCER SUSCEPTIBILITY 2 homolog B)
- LOC123077263 (uncharacterized LOC123077263)
- LOC123077330 (protein BREAST CANCER SUSCEPTIBILITY 2 homolog B)

RAD51c-XRCC3 accessory DSB repair heterodimer (6):
LOC123188297 LOC100192184 LOC123134150 LOC123141454 TraesCS6A03G0530700 LOC123052428

RPA presynaptic filament assembly factor complex (37):
LOC123038775 LOC123060954 LOC123061021 LOC123069552 LOC123069607 LOC123078038 LOC123078093 LOC123085080 LOC123086684 LOC123092976 LOC123098249 LOC123104475 LOC123111083 LOC123127691 LOC123128602 LOC123129156 LOC123137578 LOC123138475 LOC123140070 LOC123144900 LOC123145722 LOC123146332 LOC123147332 LOC123154004 LOC123154325
LOC123160301 LOC123166553 LOC123172141 LOC123180384 LOC123180482 LOC123181452 LOC123186983 LOC123190781 ROR1 TraesCS2A03G0150800 TraesCS2A03G0447800 TraesCS6B03G1101900

HOP2-MND1 presynaptic filament stabilization complex (6):
- LOC123087118 (homologous-pairing protein 2 homolog)
- LOC123090844 (homologous-pairing protein 2 homolog)
- LOC123095855 (homologous-pairing protein 2 homolog)
- LOC123103417 (meiotic nuclear division protein 1 homolog)
- LOC123111616 (meiotic nuclear division protein 1 homolog)
- LOC123120990 (meiotic nuclear division protein 1 homolog)

MapMan bin: Cell cycle organisation > mitosis and meiosis > meiotic recombination > DNA strand exchange
Identifier: 13.3.5.4
Parent bin: Cell cycle organisation > mitosis and meiosis > meiotic recombination
Child terms with annotated genes: Cell cycle organisation > mitosis and meiosis > meiotic recombination > DNA strand exchange > recombinase (DMC1) (3); Cell cycle organisation > mitosis and meiosis > meiotic recombination > DNA strand exchange > DMC1-recruitment protein (BRCA2) (6); Cell cycle organisation > mitosis and meiosis > meiotic recombination > DNA strand exchange > RAD51c-XRCC3 accessory DSB repair heterodimer (6); Cell cycle organisation > mitosis and meiosis > meiotic recombination > DNA strand exchange > RPA presynaptic filament assembly factor complex (37); Cell cycle organisation > mitosis and meiosis > meiotic recombination > DNA strand exchange > HOP2-MND1 presynaptic filament stabilization complex (6)
